# Starch and sucrose metabolism - Luteimonas granuli
KEGG pathway lug00500
Organism: Luteimonas granuli (Prokaryotes > Bacteria > other Gammaproteobacteria > Luteimonas)
The steps and any description are KEGG's general ones. This genome's genes are matched to them by orthology.
Only part of this genome's gene assignments is listed here.
Class: Metabolism > Carbohydrate metabolism

## Reactions
D-Glucose 1-phosphate <=> D-Glucose 6-phosphate (R08639, EC 5.4.2.2). Catalysed by phosphomannomutase / phosphoglucomutase: FPZ22_06590.
D-Glucose => D-Glucose 6-phosphate. ATP + D-Glucose <=> ADP + D-Glucose 6-phosphate (R00299, EC 2.7.1.2). Catalysed by glucokinase: FPZ22_08225.
UDP-glucose + D-Glucose 6-phosphate => alpha,alpha'-Trehalose 6-phosphate. UDP-glucose + alpha-D-Glucose 6-phosphate <=> UDP + alpha,alpha'-Trehalose 6-phosphate (R02737, EC 2.4.1.15). Catalysed by trehalose 6-phosphate synthase: otsA (FPZ22_09980).
alpha,alpha'-Trehalose 6-phosphate => alpha,alpha-Trehalose. alpha,alpha'-Trehalose 6-phosphate + H2O <=> alpha,alpha-Trehalose + Orthophosphate (R02778, EC 3.1.3.12). Catalysed by trehalose 6-phosphate phosphatase: otsB (FPZ22_09990).
Cellobiose => D-Glucose. Cellobiose + H2O <=> 2 D-Glucose (R00306, EC 3.2.1.21). Catalysed by beta-glucosidase: FPZ22_13135.
Cellodextrin => Cellobiose + D-Glucose. Cellodextrin + (n-2) H2O <=> (n-2) D-Glucose + Cellobiose (R02887, EC 3.2.1.21). Catalysed by beta-glucosidase: FPZ22_13135.
beta-D-Glucoside => D-Glucose. beta-D-Glucoside + H2O <=> D-Glucose + ROH (R03527, EC 3.2.1.21). Catalysed by beta-glucosidase: FPZ22_13135.
